Coenzyme F0 biosynthesis in candidate division MSBL1 archaeon SCGC-AAA259I07

Class: Cofactor biosynthesis. Proteins placed by automatic annotation (unreviewed entries).

Member: 5-amino-6-(D-ribitylamino)uracil--L-tyrosine 4-hydroxyphenyl transferase (EC 2.5.1.147). Genes: cofH (AKJ36_01385, A0A133ULP1)
  5-amino-6-(D-ribitylamino)uracil + L-tyrosine + S-adenosyl-L-methionine = 5-amino-5-(4-hydroxybenzyl)-6-(D-ribitylimino)-5,6-dihydrouracil + 2-iminoacetate + 5'-deoxyadenosine + L-methionine + H(+) [RHEA:55200]
Member: 7,8-didemethyl-8-hydroxy-5-deazariboflavin synthase (EC 4.3.1.32). Genes: cofG (AKJ36_01380, A0A133ULY1)
  5-amino-5-(4-hydroxybenzyl)-6-(D-ribitylimino)-5,6-dihydrouracil + S-adenosyl-L-methionine = 7,8-didemethyl-8-hydroxy-5-deazariboflavin + 5'-deoxyadenosine + L-methionine + NH4(+) + H(+) [RHEA:55204]
